Glutamine biosynthesis in Bermanella marisrubri RED65

Genome GCF_012295615.1 (Gammaproteobacteria); 6 of 6 orthologous groups present.

- GdhA, Glutamate dehydrogenase (COG0334; EC 1.4.1.2;EC 1.4.1.4): HF888_RS05780 (WP_007019294.1, 345 aa), HF888_RS13730 (WP_007018448.1, 449 aa)
  L-glutamate + NAD(+) + H2O = 2-oxoglutarate + NH4(+) + NADH + H(+); L-glutamate + NADP(+) + H2O = 2-oxoglutarate + NH4(+) + NADPH + H(+)
- GlnA, Glutamine synthetase (COG0174; EC 6.3.1.2): HF888_RS10730 (WP_007017325.1, 454 aa), HF888_RS10740 (WP_007017327.1, 450 aa), HF888_RS15330 (WP_007018241.1, 468 aa)
  L-glutamate + NH4(+) + ATP = L-glutamine + ADP + phosphate + H(+)
- GltB1, Glutamate synthase domain 1 (COG0067; EC 1.4.1.13): HF888_RS15265 (WP_007018228.1, 1482 aa)
  2 L-glutamate + NADP(+) = L-glutamine + 2-oxoglutarate + NADPH + H(+)
- GltB2, Glutamate synthase domain 2 (COG0069; EC 1.4.1.13): HF888_RS04770 (WP_007019070.1, 549 aa), HF888_RS15265 (WP_007018228.1, 1482 aa)
  2 L-glutamate + NADP(+) = L-glutamine + 2-oxoglutarate + NADPH + H(+)
- GltB3, Glutamate synthase domain 3 (COG0070; EC 1.4.1.13): HF888_RS15265 (WP_007018228.1, 1482 aa)
  2 L-glutamate + NADP(+) = L-glutamine + 2-oxoglutarate + NADPH + H(+)
- GltD, NADPH-dependent glutamate synthase small chain (COG0493; EC 1.4.1.13): HF888_RS06390 (WP_007017484.1, 683 aa), HF888_RS15260 (WP_007018227.1, 472 aa)
  2 L-glutamate + NADP(+) = L-glutamine + 2-oxoglutarate + NADPH + H(+)
